Exchange and demand reactions in Paenibacillus rhizosphaerae FSL R5 0378
Subsystem of EMBL GEMs Paenibacillus rhizosphaerae FSL R5 0378, a genome-scale metabolic model of Paenibacillus rhizosphaerae FSL R5 0378. It holds 216 reactions.

Boundary reactions, extracellular space, both ways: (S)-Propane-1,2-diol; D-Glucose; H2O; 2',3'-Cyclic AMP; 2',3'-Cyclic CMP; 2',3'-Cyclic GMP; 2',3'-Cyclic UMP; H+; 2 Hydroxymethyl phenol; 2-Phosphoglycolate; L-Leucine; 3'-AMP; 3'-cmp; 3'-GMP; 3-Methylbutanoic acid; 3-Oxoadipate; L-alanine-D-glutamate-meso-2,6-diaminoheptanedioate; 3'-UMP; 4-Hydroxybenzoate; L-Alanine; Chloride; Dextrin; L-Arabinose; Alpha-L-Arabinan (3 subunits); L Arabinitol; 4-Aminobutanoate; Acetaldehyde; N-Acetyl-D-glucosamine; Acetate; Choline; N-Acetylneuraminate; Phosphate; Ammonium; Adenine; D-Alanyl-D-alanine; L-Asparagine; D-Alanine; L-Glutamine; Glycine; L-Serine; L-Arginine; Cys-Gly; Maltose; Maltotriose; Starch n=1200 repeat units (300 repeat units amylose, 900 repeat units amylopectin, corresponds to potatoe starch); Amylose (n=300 repeat units, alpha-1,4-glc); N-Acetyl-D-glucosamine(anhydrous)N-Acetylmuramic acid; D Arabinose; Aerobactin minus Fe3; Aerobactin; Fe3+; Arbutin; L-Lysine; L-Aspartate; L-Phenylalanine; Potassium; L-Proline; Beta-Alanine; Cellobiose; Methanol; Butanesulfonate; Butyrate (n-C4:0); Benzoate; Calcium; 1,5-Diaminopentane; Cellulose (n=4 repeating units); Choline sulfate; N,N'-diacetylchitobiose; Citrate; Magnesium; Mn2+; Co2+; Zinc; Succinate; Formate; Oxalate; CO2; L-Carnitine; Cytosine; Cu2+; Cu+; O2; L-Glutamate; Cytidine; Deoxycytidine; 2-Dehydro-3-deoxy-D-gluconate; D-Lactate; Dimethyl sulfide; Dimethyl sulfoxide; Deoxyribose; D-Serine; Celluose (n=500 repeating units, beta-1,4 glc); D-Galacturonate; Ethanolamine; Ethanesulfonate; Ethanesulfonate; Ethanol; H2; Fe2+; Fructoselysine; L-Fucose; Sn-Glycero-3-phosphocholine; D-Galactose; D-Galactonate; Galactitol; D-Glucosamine; Reduced glutathione; D-Gluconate; D Gluconate; D-Glucarate; D-Glucuronate; Beta-1,3/1,4-glucan (Barley, n=1500, Glc beta1->3,4 Glc); Beta-1,3/1,4-glucan (Barley, n=6, Glc beta1->3,4 Glc); Beta-1,3/1,4-glucan (Barley, n=4, Glc beta1->3,4 Glc); Glycerol 3-phosphate; D-Glyceraldehyde; Glycine betaine; Glycogen (n=1500 repeat units) (glc alpha 1,4/6 glc); Glycerol; Guanosine; Oxidized glutathione; Hydrogen peroxide; Guanine; Hydrogen sulfide; 3-hydroxycinnamic acid; Protoheme; L-Histidine; 4-Hydroxyphenylacetate; 3-(3-hydroxy-phenyl)propionate; Hydroquinone; Hypoxanthine; Hexanoate (n-C6:0); L-Isoleucine; Isethionic acid; Alpha L Arabinan; Lactose; L-Lactate; Laminaribiose; Laminarin (n=30 repeat units, beta -1,3 glc); Maltoheptaose; D-Mannose; Mannotetraose; Two linked disacharide pentapeptide murein units (uncrosslinked, middle of chain); Two disacharide linked murein units, pentapeptide crosslinked tetrapeptide (A2pm->D-ala) (middle of chain); Two disacharide linked murein units, pentapeptide corsslinked tripeptide (A2pm->A2pm) (middle of chain); Three linked disacharide pentapeptide murein units (uncrosslinked, middle of chain); Three disacharide linked murein units (pentapeptide crosslinked tetrapeptide (A2pm->D-ala) tetrapeptide corsslinked tetrapeptide (A2pm->D-ala)) (middle of chain); Two disacharide linked murein units, tetrapeptide corsslinked tetrapeptide (A2pm->D-ala) (middle of chain); Three disacharide linked murein units (tetrapeptide crosslinked tetrapeptide (A2pm->D-ala) & tetrapeptide corsslinked tetrapeptide (A2pm->D-ala)) (middle of chain); Two linked disacharide pentapeptide and tetrapeptide murein units (uncrosslinked, middle of chain).

Boundary reactions, extracellular space, both ways: Two linked disacharide tetrapeptide murein units (uncrosslinked, middle of chain); Two linked disacharide tetrapeptide and tripeptide murein units (uncrosslinked, middle of chain); Two linked disacharide pentapeptide and tripeptide murein units (uncrosslinked, middle of chain); Melibiose; L-Methionine; L Methionine S oxide; D-Mannitol; Molybdate; Undecaprenyl-diphospho-N-acetylmuramoyl-(N-acetylglucosamine)-L-ala-D-glu-meso-2,6-diaminopimeloyl-D-ala-D-ala; Undecaprenyl diphosphate; Methanesulfonate; Nitrite; UMP; Nitrate; Nitric oxide; Uridine; Undecaprenyl diphosphate galactose-rhamnose-mannose-abequose-acetyl; Octanoate (n-C8:0); L Ornithine; Propionate (n-C3:0); Phenylpropanoate; L-Prolinylglycine; Psicoselysine; Putrescine; Pullulan (n=1200 repeat units, alpha-1,4 and alph-1,6 bounds); Pyruvate; Sulfate; Urate; L-Tryptophan; L-Tyrosine; L-Valine; Raffinose; Ribitol; Spermidine; D-Ribose; L-Rhamnose; Salmochelin-S4-Fe-III; Salmochelin-S4; Salicin; D-Sorbitol; Sulfite; Sulfur; Sucrose; Sulfoacetate; Thiamin; Thymidine; Toluene; Trehalose; Thiosulfate; Tetradecenoate (n-C14:1); Undecaprenyl phosphate; Uracil; Xanthine; Xylan (12 backbone units, 3 glcur side chain); Xylan (4 backbone units, 1 glcur side chain); Xylan (8 backbone units, 2 glcur side chain); Xylotriose; D-Xylose; Xylobiose; L-Xylulose.

Boundary reactions, cytosol, leaves the system: 2-Octaprenyl-6-hydroxyphenol; P-Cresol; 5'-deoxyribose; Bis-molybdopterin guanine dinucleotide; Lipoate (protein bound); Siroheme.